2834113.3 (emmamglass/ProbioticsAndWomensHealth): Metabolism of xenobiotics by cytochrome P450
Organism: Alistipes montrealensis
20 reactions and 3 genes.
The model file names no subsystems; reactions are grouped by the subsystem or pathway that their identifiers have in BiGG, VMH, KEGG or MetaCyc, so a group may be only a fragment of its pathway.
The model names genes by KEGG entries, such as ges:VT84_03795. These are probably homologs, not this organism's own genes.

1. glutathione-S-transferase, EC 2.5.1.18
   2,3-Epoxyaflatoxin B1 + GSH <-> Aflatoxin B1exo-8,9-epoxide-GSH  (cytosol)
   Genes: ges:VT84_03795 or acou:A5CBH24_21770

2. 1,1-Dichloroethylene-Epoxide:Glutathione S-(Chloroepoxyethyl)Transferase [2-(S-Glutathionyl)Acetyl-Chloride-Forming], EC 2.5.1.18
   2,2-Dichlorooxirane + GSH <-> 2-(S-Glutathionyl)acetyl chloride + Cl- + H+  (cytosol)
   Genes: ges:VT84_03795 or acou:A5CBH24_21770

3. Trichloroethene:Glutathione S-(1,2-Dichlorovinyl)Transferase, EC 2.5.1.18
   TCE + GSH <-> DCVG + H+ + Cl-  (cytosol)
   Genes: ges:VT84_03795 or acou:A5CBH24_21770

4. 2-(S-Glutathionyl)Acetyl-Chloride:Glutathione 2-(S-Glutathionyl)Acetyltransferase, EC 2.5.1.18
   GSH + 2-(S-Glutathionyl)acetyl chloride <-> 2-(S-Glutathionyl)acetyl glutathione + H+ + Cl-  (cytosol)
   Genes: ges:VT84_03795 or acou:A5CBH24_21770

5. Chloroacetyl-Chloride:Glutathione S-Chloroacetyltransferase, EC 2.5.1.18
   Chloroacetyl chloride + GSH <-> S-(2-Chloroacetyl)glutathione + H+ + Cl-  (cytosol)
   Genes: ges:VT84_03795 or acou:A5CBH24_21770

6. 1-Nitro-5-Hydroxy-6-Glutathionyl-5,6-Dihydronaphthalene Glutathione-Lyase (Epoxide-Forming), EC 2.5.1.18
   1-Nitronaphthalene-5,6-oxide + GSH <-> 1-Nitro-5-hydroxy-6-glutathionyl-5,6-dihydronaphthalene  (cytosol)
   Genes: ges:VT84_03795 or acou:A5CBH24_21770

7. 1-Nitro-7-Hydroxy-8-Glutathionyl-7,8-Dihydronaphthalene Glutathione-Lyase (Epoxide-Forming), EC 2.5.1.18
   1-Nitronaphthalene-7,8-oxide + GSH <-> 1-Nitro-7-hydroxy-8-glutathionyl-7,8-dihydronaphthalene  (cytosol)
   Genes: ges:VT84_03795 or acou:A5CBH24_21770

8. 2,3-Dihydro-2-S-Glutathionyl-3-Hydroxy Bromobenzene Glutathione-Lyase (Epoxide-Forming), EC 2.5.1.18
   Bromobenzene-2,3-oxide + GSH <-> 2,3-Dihydro-2-S-glutathionyl-3-hydroxy bromobenzene  (cytosol)
   Genes: ges:VT84_03795 or acou:A5CBH24_21770

9. 7,8-dihydro-7-hydroxy-8-S-glutathionyl-benzo[a]pyrene hydrolase, EC 2.5.1.18
   Benzo[a]pyrene-cis-7,8-dihydrodiol + GSH <-> 7,8-Dihydro-7-hydroxy-8-S-glutathionyl-benzo[a]pyrene + H2O  (cytosol)
   Genes: ges:VT84_03795 or acou:A5CBH24_21770

10. (1S)-Hydroxy-(2S)-Glutathionyl-1,2-Dihydronaphthalene Glutathione-Lyase (Epoxide-Forming), EC 2.5.1.18
   (1S,2R)-Naphthalene epoxide + GSH <-> (1S)-Hydroxy-(2S)-glutathionyl-1,2-dihydronaphthalene  (cytosol)
   Genes: ges:VT84_03795 or acou:A5CBH24_21770

11. S-(2,2-Dichloro-1-Hydroxy)Ethyl-Glutathione 2,2-Dichloroacetaldehyde-Lyase (Glutathione-Forming), EC 2.5.1.18
   2,2-Dichloroacetaldehyde + GSH <-> S-(2,2-Dichloro-1-hydroxy)ethyl glutathione  (cytosol)
   Genes: ges:VT84_03795 or acou:A5CBH24_21770

12. 4,5-Dihydro-4-Hydroxy-5-S-Glutathionyl-Benzo[A]Pyrene Glutathione-Lyase (Epoxide-Forming), EC 2.5.1.18
   Benzo[a]pyrene-4,5-oxide + GSH <-> 4,5-Dihydro-4-hydroxy-5-S-glutathionyl-benzo[a]pyrene  (cytosol)
   Genes: ges:VT84_03795 or acou:A5CBH24_21770

13. 2-Bromoacetaldehyde:Glutathione S-(Formylmethyl)Transferase, EC 2.5.1.18
   2-Bromoacetaldehyde + GSH <-> HBr + S-(Formylmethyl)glutathione + H+  (cytosol)
   Genes: ges:VT84_03795 or acou:A5CBH24_21770

14. 1,2-Dibromoethane:Glutathione Ethylenetransferase, EC 2.5.1.18
   1,2-Dibromoethane + GSH <-> Glutathione episulfonium ion + H+ + 2 HBr  (cytosol)
   Genes: ges:VT84_03795 or acou:A5CBH24_21770

15. (1R)-Glutathionyl-(2R)-Hydroxy-1,2-Dihydronaphthalene Glutathione-Lyase (Epoxide-Forming), EC 2.5.1.18
   GSH + (1S,2R)-Naphthalene epoxide <-> (1R)-Glutathionyl-(2R)-hydroxy-1,2-dihydronaphthalene  (cytosol)
   Genes: ges:VT84_03795 or acou:A5CBH24_21770

16. 3,4-Dihydro-3-Hydroxy-4-S-Glutathionyl Bromobenzene Glutathione-Lyase (Epoxide-Forming), EC 2.5.1.18
   Bromobenzene-3,4-oxide + GSH <-> 3,4-Dihydro-3-hydroxy-4-S-glutathionyl bromobenzene  (cytosol)
   Genes: ges:VT84_03795 or acou:A5CBH24_21770

17. 1-Nitro-5-Glutathionyl-6-Hydroxy-5,6-Dihydronaphthalene Glutathione-Lyase (Epoxide-Forming), EC 2.5.1.18
   GSH + 1-Nitronaphthalene-5,6-oxide <-> 1-Nitro-5-glutathionyl-6-hydroxy-5,6-dihydronaphthalene  (cytosol)
   Genes: ges:VT84_03795 or acou:A5CBH24_21770

18. (1R)-Hydroxy-(2R)-Glutathionyl-1,2-Dihydronaphthalene Glutathione-Lyase (Epoxide-Forming), EC 2.5.1.18
   (1R,2S)-Naphthalene epoxide + GSH <-> (1R)-Hydroxy-(2R)-glutathionyl-1,2-dihydronaphthalene  (cytosol)
   Genes: ges:VT84_03795 or acou:A5CBH24_21770

19. 1-Nitro-7-Glutathionyl-8-Hydroxy-7,8-Dihydronaphthalene Glutathione-Lyase (Epoxide-Forming), EC 2.5.1.18
   GSH + 1-Nitronaphthalene-7,8-oxide <-> 1-Nitro-7-glutathionyl-8-hydroxy-7,8-dihydronaphthalene  (cytosol)
   Genes: ges:VT84_03795 or acou:A5CBH24_21770

20. Trichloroethanol:NAD+ oxidoreductase, EC 1.1.1.1
   Chloral hydrate + NADH + H+ <-> Trichloroethanol + H2O + NAD  (cytosol)
   Genes: mmp:MMP0802